A KEGG organism pathway
Organism: Corynebacterium striatum (Prokaryotes > Bacteria > Actinomycetota > Corynebacterium)
Genes are placed on KEGG's reference pathway by orthology. The organism may not use every step.

Reaction sequence 1 (genes listed for only part of it):
Step 1: L-Glutamate => 4-Aminobutanoate. Reaction R00261. No gene is listed for this step.
Step 2: 4-Aminobutanoate <=> Succinate semialdehyde. 4-Aminobutanoate + 2-Oxoglutarate <=> Succinate semialdehyde + L-Glutamate (R01648, EC 2.6.1.19). Catalysed by 4-aminobutyrate aminotransferase / (S)-3-amino-2-methylpropionate transaminase / 5-aminovalerate transaminase: CBE89_10380.
Step 3: Succinate semialdehyde => Succinate. Succinate semialdehyde + NAD+ + H2O <=> Succinate + NADH + H+ (R00713, EC 1.2.1.16). Catalysed by succinate-semialdehyde dehydrogenase / glutarate-semialdehyde dehydrogenase: CBE89_00240, CBE89_01335, gabD2 (CBE89_08835), CBE89_10315, CBE89_10375. Alternatively: Succinate semialdehyde + NADP+ + H2O <=> Succinate + NADPH + H+ (R00714, EC 1.2.1.16, 1.2.1.79). Catalysed by succinate-semialdehyde dehydrogenase / glutarate-semialdehyde dehydrogenase: CBE89_00240, CBE89_01335, gabD2, CBE89_10315, CBE89_10375.

Further reactions:
- L-Glutamate <=> Ammonia + 2-Oxoglutarate. L-Glutamate + NADP+ + H2O <=> 2-Oxoglutarate + Ammonia + NADPH + H+ (R00248, EC 1.4.1.4). Catalysed by glutamate dehydrogenase (NADP+): CBE89_05385.
- L-Glutamate => L-Glutamine. ATP + L-Glutamate + Ammonia <=> ADP + Orthophosphate + L-Glutamine (R00253, EC 6.3.1.2). Catalysed by glutamine synthetase: CBE89_04750, CBE89_04860.
- L-Glutamine => Ammonia + L-Glutamate. L-Glutamine + H2O <=> L-Glutamate + Ammonia (R00256, EC 3.5.1.2, 6.3.5.5). Catalysed by glutaminase: CBE89_03530; carbamoyl-phosphate synthase large subunit: carB (CBE89_07615); carbamoyl-phosphate synthase small subunit: CBE89_07620.
- L-Glutamine => Carbamoyl phosphate. 2 ATP + L-Glutamine + HCO3- + H2O <=> 2 ADP + Orthophosphate + L-Glutamate + Carbamoyl phosphate (R00575, EC 6.3.5.5). Catalysed by carbamoyl-phosphate synthase large subunit: carB; carbamoyl-phosphate synthase small subunit: CBE89_07620.
- L-Glutamine => D-Glucosamine 6-phosphate. L-Glutamine + D-Fructose 6-phosphate <=> L-Glutamate + D-Glucosamine 6-phosphate (R00768, EC 2.6.1.16). Catalysed by glutamine---fructose-6-phosphate transaminase (isomerizing): CBE89_11390.
- L-Glutamine => 5-Phosphoribosylamine. 5-Phosphoribosylamine + Diphosphate + L-Glutamate <=> L-Glutamine + 5-Phospho-alpha-D-ribose 1-diphosphate + H2O (R01072, EC 2.4.2.14). Catalysed by amidophosphoribosyltransferase: CBE89_03095.
- (S)-1-Pyrroline-5-carboxylate <=> L-Glutamate. (S)-1-Pyrroline-5-carboxylate + NAD+ + 2 H2O <=> L-Glutamate + NADH + H+ (R00707, EC 1.2.1.88). Catalysed by RHH-type transcriptional regulator, proline utilization regulon repressor / proline dehydrogenase / delta 1-pyrroline-5-carboxylate dehydrogenase: CBE89_02335.
- (S)-1-Pyrroline-5-carboxylate <=> L-Glutamate. (S)-1-Pyrroline-5-carboxylate + NADP+ + 2 H2O <=> L-Glutamate + NADPH + H+ (R00708, EC 1.2.1.88). Catalysed by RHH-type transcriptional regulator, proline utilization regulon repressor / proline dehydrogenase / delta 1-pyrroline-5-carboxylate dehydrogenase: CBE89_02335.
- L-Alanine <=> Pyruvate. L-Alanine + 2-Oxoglutarate <=> Pyruvate + L-Glutamate (R00258, EC 2.6.1.2). Catalysed by alanine-synthesizing transaminase: CBE89_02275.
- L-Asparagine => L-Aspartate. L-Asparagine + H2O <=> L-Aspartate + Ammonia (R00485, EC 3.5.1.1). Catalysed by L-asparaginase: CBE89_05165.
- L-Aspartate => Fumarate. L-Aspartate <=> Fumarate + Ammonia (R00490, EC 4.3.1.1). Catalysed by aspartate ammonia-lyase: CBE89_07235.
- L-Aspartate <=> L-Asparagine. ATP + L-Aspartate + L-Glutamine + H2O <=> AMP + Diphosphate + L-Asparagine + L-Glutamate (R00578, EC 6.3.5.4). Catalysed by asparagine synthase (glutamine-hydrolysing): CBE89_04940.
- L-Aspartate => N6-(1,2-Dicarboxyethyl)-AMP. GTP + IMP + L-Aspartate <=> GDP + Orthophosphate + N6-(1,2-Dicarboxyethyl)-AMP (R01135, EC 6.3.4.4). Catalysed by adenylosuccinate synthase: CBE89_02485.
- N6-(1,2-Dicarboxyethyl)-AMP => Fumarate. N6-(1,2-Dicarboxyethyl)-AMP <=> Fumarate + AMP (R01083, EC 4.3.2.2). Catalysed by adenylosuccinate lyase: CBE89_03030.
- L-Aspartate => N-Carbamoyl-L-aspartate. Carbamoyl phosphate + L-Aspartate <=> Orthophosphate + N-Carbamoyl-L-aspartate (R01397, EC 2.1.3.2). Catalysed by aspartate carbamoyltransferase catalytic subunit: CBE89_07630.
- L-Aspartate => N-(L-Arginino)succinate. ATP + L-Citrulline + L-Aspartate <=> AMP + Diphosphate + N-(L-Arginino)succinate (R01954, EC 6.3.4.5). Catalysed by argininosuccinate synthase: CBE89_06860.
- N-(L-Arginino)succinate => Fumarate. N-(L-Arginino)succinate <=> Fumarate + L-Arginine (R01086, EC 4.3.2.1). Catalysed by argininosuccinate lyase: CBE89_06865.

Name of this pathway: Alanine, aspartate and glutamate metabolism - Corynebacterium striatum
KEGG pathway cstr00250
Class: Metabolism > Amino acid metabolism
